A KEGG organism pathway
Organism: Tsukamurella sp. PLM1 (Prokaryotes > Bacteria > Actinomycetota > Tsukamurella)
Projected from a reference pathway through KEGG orthologs, so not all of it need apply to this organism.

## Reactions
- Benzyl alcohol => Benzaldehyde. Benzyl alcohol + NAD+ <=> Benzaldehyde + NADH + H+ (R01763, EC 1.1.1.90). Catalysed by aryl-alcohol dehydrogenase: MTP03_26670.
- 3-Chloro-2-methyldienelactone => 3-Chloro-2-methylmaleylacetate. 3-Chloro-2-methyldienelactone + H2O <=> 3-Chloro-2-methylmaleylacetate (R09220, EC 3.1.1.45). Catalysed by carboxymethylenebutenolidase: MTP03_00440.
- 2-Chloro-5-methyl-cis-dienelactone => 2-Chloro-5-methylmaleylacetate. 2-Chloro-5-methyl-cis-dienelactone + H2O <=> 2-Chloro-5-methylmaleylacetate (R09222, EC 3.1.1.45). Catalysed by carboxymethylenebutenolidase: MTP03_00440.

This pathway is Toluene degradation - Tsukamurella sp. PLM1.
KEGG pathway tsd00623
Class: Metabolism > Xenobiotics biodegradation and metabolism
